Lipid IV(A) biosynthesis in Shewanella algae

Class: Glycolipid biosynthesis. Proteins placed by automatic annotation (unreviewed entries).

Sub-pathway: lipid IV(A) from (3R)-3-hydroxytetradecanoyl-[acyl-carrier-protein] and UDP-N-acetyl-alpha-D-glucosamine
Step 1 of 6: acyl-[acyl-carrier-protein]--UDP-N-acetylglucosamine O-acyltransferase (EC 2.3.1.129). Genes: lpxA (NCTC10738_03026, A0A2T3H2K5)
  a (3R)-hydroxyacyl-[ACP] + UDP-N-acetyl-alpha-D-glucosamine = a UDP-3-O-[(3R)-3-hydroxyacyl]-N-acetyl-alpha-D-glucosamine + holo-[ACP] [RHEA:67812]
Step 2 of 6: UDP-3-O-acyl-N-acetylglucosamine deacetylase (EC 3.5.1.108). Genes: lpxC (NCTC10738_01217, A0A379Z8Q1)
  a UDP-3-O-[(3R)-3-hydroxyacyl]-N-acetyl-alpha-D-glucosamine + H2O = a UDP-3-O-[(3R)-3-hydroxyacyl]-alpha-D-glucosamine + acetate [RHEA:67816]
Step 4 of 6: UDP-2,3-diacylglucosamine diphosphatase (EC 3.6.1.54). Genes: lpxH (NCTC10738_04414, A0A380C6B4)
  UDP-2-N,3-O-bis[(3R)-3-hydroxytetradecanoyl]-alpha-D-glucosamine + H2O = 2-N,3-O-bis[(3R)-3-hydroxytetradecanoyl]-alpha-D-glucosaminyl 1-phosphate + UMP + 2 H(+) [RHEA:25213]
Step 6 of 6: tetraacyldisaccharide 4'-kinase (EC 2.7.1.130). Genes: lpxK (NCTC10738_03305, A0A380BH91)
  a lipid A disaccharide + ATP = a lipid IVA + ADP + H(+) [RHEA:67840]
